Pathway: Nonribosomal peptide structures - Sinorhizobium alkalisoli
KEGG pathway eak01054
Organism: Sinorhizobium alkalisoli (Prokaryotes > Bacteria > Alphaproteobacteria > Sinorhizobium)
Projected from a reference pathway through KEGG orthologs, so not all of it need apply to this organism.
Class: Metabolism > Metabolism of terpenoids and polyketides

Genes:
EKH55_2071: Aspartate racemase [K01779; EC 5.1.1.13]
